# Amino acid metabolism > biosynthesis > glutamate family > glutamate-derived amino acids > arginine > carbamoyl phosphate synthetase heterodimer > small subunit

Organism: Triticum dicoccoides
Source: MapMan bin assignment (PLAZA 5.0)

Genes assigned to this bin (2):
- LOC119308552 (carbamoyl-phosphate synthase small chain, chloroplastic-like)
- LOC119301035 (carbamoyl-phosphate synthase small chain, chloroplastic-like)

Identifier: 4.1.1.1.2.1.2
Parent bin: Amino acid metabolism > biosynthesis > glutamate family > glutamate-derived amino acids > arginine > carbamoyl phosphate synthetase heterodimer
